CRISPR-Cas system in Azospirillum brasilense Sp 7

Genome GCF_001315015.1 (Alphaproteobacteria); 7 of 46 orthologous groups present.

- Cas3, CRISPR-Cas type I system-associated endonuclease/helicase Cas3 (COG1203): AMK58_RS11270 (WP_236778114.1, 767 aa)
- Cas2, CRISPR/Cas system-associated endoribonuclease Cas2 (COG1343): AMK58_RS11240 (WP_035671741.1, 96 aa)
- Cas4, CRISPR/Cas system-associated exonuclease Cas4, RecB family (COG1468): AMK58_RS11250 (WP_175424469.1, 222 aa)
- Cas1, CRISPR-Cas system-associated integrase Cas1 (COG1518): AMK58_RS11245 (WP_035671740.1, 347 aa)
- Csa3, CRISPR-associated protein Csa3, CARF domain (COG3415): AMK58_RS02925 (WP_059398598.1, 356 aa), AMK58_RS13430 (WP_035683386.1, 128 aa), AMK58_RS15280 (WP_079285345.1, 118 aa), AMK58_RS15360 (WP_059399157.1, 356 aa), AMK58_RS23370 (WP_035679337.1, 126 aa), AMK58_RS28525 (WP_059399796.1, 356 aa), AMK58_RS30250 (WP_104675443.1, 354 aa)
- Cas7, CRISPR-Cas system type I effector complex subunit Cas7,  RAMP superfamily (COG3649): AMK58_RS11255 (WP_035671737.1, 322 aa)
- Cas8c, CRISPR-Cas system type I-C effector complex large subunit Cas8c (COG5941): AMK58_RS11260 (WP_035671734.1, 599 aa)
Not found in this genome: Csm5 (COG1332), Cmr4 (COG1336), Csm3 (COG1337), Cas10 (COG1353), Cmr1 (COG1367), Csm2 (COG1421), Csx1 (COG1517), Csm4 (COG1567), Cas6 (COG1583), Cmr6 (COG1604), Cas5 (COG1688), Cmr3 (COG1769), Cas7 (COG1857), Cas3 (COG2254), Cmr5 (COG3337), Cas9 (COG3513), Csm6 (COG4006), Cas4 (COG4343), Cas6a (COG5551), Cas10d (COG5930), Cas12a (COG5931), Cas3f (COG5932), Cas5f (COG5933), Cas6e (COG5934), Cas6f (COG5935), Cas7f (COG5936), Cas8a4 (COG5937), Cas8b1 (COG5938), Cas8b2 (COG5939), Cas8b3 (COG5940), Cas8e (COG5942), Cas8f (COG5943), Cas8g1 (COG5944), Csb1gr7 (COG5945), Csb5gr5 (COG5946), Csc1gr5 (COG5947), Csc2gr7 (COG5948), Cse2gr11 (COG5949), Csx10gr5 (COG5950)
